# C5-Branched dibasic acid metabolism - Leptospira santarosai
KEGG pathway lst00660
Organism: Leptospira santarosai (Prokaryotes > Bacteria > Spirochaetota > Leptospira)
The steps and any description are KEGG's general ones. This genome's genes are matched to them by orthology.
Class: Metabolism > Carbohydrate metabolism

[Isoleucine biosynthesis, pyruvate => 2-oxobutanoate (module M00535, complete in this genome)]
Step 1: Pyruvate => (R)-2-Methylmalate. Acetyl-CoA + Pyruvate + H2O <=> (R)-2-Methylmalate + CoA (R07399, EC 2.3.3.21). Catalysed by (R)-citramalate synthase: LSS_16681.
Step 2: (R)-2-Methylmalate <=> 2-Methylmaleate. (R)-2-Methylmalate <=> 2-Methylmaleate + H2O (R03896, EC 4.2.1.35). Catalysed by 3-isopropylmalate/(R)-2-methylmalate dehydratase large subunit: LSS_09274; 3-isopropylmalate/(R)-2-methylmalate dehydratase small subunit: leuD (LSS_09279).
Step 3: 2-Methylmaleate <=> D-erythro-3-Methylmalate. 2-Methylmaleate + H2O <=> D-erythro-3-Methylmalate (R03898, EC 4.2.1.35). Catalysed by 3-isopropylmalate/(R)-2-methylmalate dehydratase large subunit: LSS_09274; 3-isopropylmalate/(R)-2-methylmalate dehydratase small subunit: leuD.
Step 4: D-erythro-3-Methylmalate <=> 2-Oxobutanoate. 2-Oxobutanoate + CO2 + NADH + H+ <=> D-erythro-3-Methylmalate + NAD+ (R00994, EC 1.1.1.85). Catalysed by 3-isopropylmalate dehydrogenase: LSS_09539.

[Further reactions]
- Pyruvate => (S)-2-Acetolactate. (S)-2-Acetolactate + CO2 <=> 2 Pyruvate (R00226, EC 2.2.1.6). Catalysed by acetolactate synthase I/II/III large subunit: LSS_11695; acetolactate synthase I/III small subunit: LSS_11700.
- L-erythro-3-Methylmalyl-CoA <=> 2-Methylfumaryl-CoA. L-erythro-3-Methylmalyl-CoA <=> 2-Methylfumaryl-CoA + H2O (R05076, EC 4.2.1.148). Catalysed by 2-methylfumaryl-CoA hydratase: LSS_02729.
- Itaconate <=> Itaconyl-CoA. ATP + Itaconate + CoA <=> ADP + Orthophosphate + Itaconyl-CoA (R02404, EC 6.2.1.5). Catalysed by succinyl-CoA synthetase alpha subunit: LSS_15761; succinyl-CoA synthetase beta subunit: sucC (LSS_15756).

[Modules complete in this genome]
- Isoleucine biosynthesis, pyruvate => 2-oxobutanoate (M00535)
